EMBL GEMs Maribacter antarcticus DSM 21422: Transport, Outer Membrane
Organism: Maribacter antarcticus DSM 21422
18 reactions and 7 genes.
The model file names no subsystems; reactions are grouped by the subsystem or pathway that their identifiers have in BiGG, VMH, KEGG or MetaCyc, so a group may be only a fragment of its pathway.

1. 2-oxobutanoate transport via diffusion (extracellular to periplasm) (2OBUTtex)
   2-Oxobutanoate [extracellular space] <=> 2-Oxobutanoate [periplasm]
   Genes: WP_027076711.1 or WP_036196305.1

2. 3-methylbutanoic acid transport via diffusion (extracellular to periplasm) (3MBtex)
   3-Methylbutanoic acid [extracellular space] <=> 3-Methylbutanoic acid [periplasm]
   Genes: WP_027076711.1 or WP_036196305.1

3. 4-hydroxybenzaldehyde transport via diffusion (extracellular to periplasm) (4HBALDtex)
   4-Hydroxybenzaldehyde [extracellular space] <=> 4-Hydroxybenzaldehyde [periplasm]
   Genes: WP_027076711.1 or WP_036196305.1

4. 4-Hydroxybenzoate transport (extracellular) (4HBZtex)
   4-Hydroxybenzoate [extracellular space] <=> 4-Hydroxybenzoate [periplasm]
   Genes: WP_027076711.1 or WP_036196305.1

5. Benzaldehyde transport via diffusion (Extra-organism to periplasm) (BZALtex)
   Benzaldehyde [periplasm] <=> Benzaldehyde [extracellular space]
   Genes: WP_027076711.1 or WP_036196305.1

6. CHOLS LPAREN ex RPAREN (CHOLS_ex)
   Choline sulfate [extracellular space] <=> Choline sulfate [periplasm]
   Genes: WP_027075992.1

7. Guanine transport via diffusion (extracellular to periplasm) (GUAtex)
   Guanine [extracellular space] <=> Guanine [periplasm]
   Genes: WP_027076711.1 or WP_036196305.1

8. Bicarbonate transport via diffusion (extracellular to periplasm) (HCO3tex)
   Bicarbonate [extracellular space] <=> Bicarbonate [periplasm]

9. 4-hydroxyphenylacetate transport via diffusion (extracellular to periplasm) (HPAtex)
   4-Hydroxyphenylacetate [extracellular space] <=> 4-Hydroxyphenylacetate [periplasm]
   Genes: WP_027078772.1

10. Isobutyrate transport via diffusion (extracellular to periplasm) (IBTtex)
   Isobutyrate [extracellular space] <=> Isobutyrate [periplasm]
   Genes: WP_027076711.1 or WP_036196305.1

11. KDO(2)-lipid IV A transport via vector (periplasm to extracellular) (K2L4Atex)
   KDO(2)-lipid IV(A) [periplasm] => KDO(2)-lipid IV(A) [extracellular space]

12. Nitrogen exchange, diffusion (extra-organism to periplasm) (N2tex)
   Nitrogen [extracellular space] <=> Nitrogen [periplasm]
   Genes: WP_027076711.1 or WP_036196305.1

13. Salmochelin S4 Fe III transport via ton system extracellular (SALCHS4FEtonex)
   H+ [periplasm] + Salmochelin-S4-Fe-III [extracellular space] => H+ [cytosol] + Salmochelin-S4-Fe-III [periplasm]

14. Toluene  outer membrane porin transport (TOLtex)
   Toluene [extracellular space] <=> Toluene [periplasm]
   Genes: WP_027076711.1 or WP_036196305.1

15. Novobiocin transport via diffusion (extracellular to periplasm) (NOVBCNtex)
   Novobiocin [extracellular space] <=> Novobiocin [periplasm]
   Genes: none (spontaneous)

16. Novobiocin transport via TolC system (NOVBCNtpp)
   H+ [periplasm] + Novobiocin [periplasm] => H+ [cytosol] + Novobiocin [extracellular space]
   Genes: WP_027078241.1 and WP_027078908.1 and WP_027078909.1

17. Rifampin transport via diffusion (extracellular to periplasm) (RFAMPtex)
   Rifampin [extracellular space] <=> Rifampin [periplasm]
   Genes: none (spontaneous)

18. Rifampin transport via TolC system (RFAMPtpp)
   H+ [periplasm] + Rifampin [periplasm] => H+ [cytosol] + Rifampin [extracellular space]
   Genes: WP_027078241.1 and WP_027078908.1 and WP_027078909.1

Genes: WP_027076711.1, WP_036196305.1, WP_027075992.1, WP_027078772.1, WP_027078241.1, WP_027078908.1, WP_027078909.1